Pyridoxal 5'-phosphate salvage in Rhodobacter capsulatus SB 1003

Class: Cofactor metabolism. Proteins placed by automatic annotation (unreviewed entries).

Sub-pathway: pyridoxal 5'-phosphate from pyridoxine 5'-phosphate
Step 1 of 1: pyridoxal 5'-phosphate synthase (EC 1.4.3.5). Genes: pdxH (RCAP_rcc02349, D5ALL8)
  pyridoxine 5'-phosphate + O2 = pyridoxal 5'-phosphate + H2O2 [RHEA:15149]
  pyridoxamine 5'-phosphate + O2 + H2O = pyridoxal 5'-phosphate + H2O2 + NH4(+) [RHEA:15817]
